One subsystem of 2759694.3 (emmamglass/bacterialvaginosis_interactions), a genome-scale metabolic model of Gardnerella massiliensis: 33 reactions and 6 genes.
The model file names no subsystems; reactions are grouped by the subsystem or pathway that their identifiers have in BiGG, VMH, KEGG or MetaCyc, so a group may be only a fragment of its pathway.
The model names genes by KEGG entries, such as gva:HMPREF0424_0949. These are probably homologs, not this organism's own genes.

1. Acyl-Coenzyme A Ligase, EC 6.2.1.3
   CoA + Palmitate + ATP → AMP + Palmitoyl-CoA + PPi + H+  (cytosol)
   Genes: gva:HMPREF0424_0949 or gva:HMPREF0424_0860 or gva:HMPREF0424_0812

2. 2enoyl-acp reductase (c4:0), EC 1.3.1.9, 2.3.1.86
   Butyryl-ACP + NAD ⇌ But-2-enoyl-[acyl-carrier protein] + NADH + 2 H+  (cytosol)
   Genes: scg:SCI_0318 or gva:HMPREF0424_1197

3. Crotonoyl-[Acyl-Carrier-Protein] Hydratase, EC 4.2.1.58
   (R)-3-Hydroxybutanoyl-[acyl-carrier protein] ⇌ H2O + But-2-enoyl-[acyl-carrier protein]  (cytosol)
   Genes: gva:HMPREF0424_1197

4. C-acyltransferase(decarboxylating, oxoacyl- and enoyl-reducing), EC 1.3.1.9, 2.3.1.86
   Myristoyl-ACP + NAD ⇌ (2E)-Tetradecenoyl-[acp] + NADH + 2 H+  (cytosol)
   Genes: scg:SCI_0318 or gva:HMPREF0424_1197

5. Fatty-Acid Synthase, EC 2.3.1.85, 2.3.1.86, 4.2.1.59
   HMA ⇌ H2O + (2E)-Tetradecenoyl-[acp]  (cytosol)
   Genes: gva:HMPREF0424_1197

6. Trans Dodec-2-Enoyl-[Acp] Reductase, EC 1.3.1.9, 2.3.1.86
   Dodecanoyl-ACP + NAD ⇌ (2E)-Dodecenoyl-[acp] + NADH + 2 H+  (cytosol)
   Genes: scg:SCI_0318 or gva:HMPREF0424_1197

7. Fatty-Acid Synthase, EC 2.3.1.85, 2.3.1.86, 4.2.1.58
   D-3-Hydroxydodecanoyl-[acp] ⇌ H2O + (2E)-Dodecenoyl-[acp]  (cytosol)
   Genes: gva:HMPREF0424_1197

8. 2enoyl-acp reductase (c16:0), EC 1.3.1.9, 2.3.1.86
   hexadecanoyl-acp + NAD ⇌ (2E)-Hexadecenoyl-[acp] + NADH + H+  (cytosol)
   Genes: scg:SCI_0318 or gva:HMPREF0424_1197

9. Fatty-Acid Synthase, EC 2.3.1.85, 2.3.1.86, 4.2.1.61
   2 H+ + R-3-hydroxypalmitoyl-acyl-carrierprotein- ⇌ H2O + (2E)-Hexadecenoyl-[acp]  (cytosol)
   Genes: gva:HMPREF0424_1197

10. Trans Oct-2-Enoyl-[Acp] Reductase, EC 1.3.1.9, 2.3.1.86
   Octanoyl-ACP + NAD ⇌ (2E)-Octenoyl-[acp] + NADH + H+  (cytosol)
   Genes: scg:SCI_0318 or gva:HMPREF0424_1197

11. Fatty-Acid Synthase, EC 2.3.1.85, 2.3.1.86, 4.2.1.58
   (R)-3-Hydroxyoctanoyl-[acyl-carrier protein] ⇌ H2O + (2E)-Octenoyl-[acp]  (cytosol)
   Genes: gva:HMPREF0424_1197

12. 2enoyl-acp reductase (c10:0), EC 1.3.1.9, 2.3.1.86
   Decanoyl-ACP + NAD ⇌ (2E)-Decenoyl-[acp] + NADH + 2 H+  (cytosol)
   Genes: scg:SCI_0318 or gva:HMPREF0424_1197

13. Fatty-Acid Synthase, EC 2.3.1.85, 2.3.1.86, 4.2.1.58
   (R)-3-Hydroxydecanoyl-[acyl-carrier protein] ⇌ H2O + H+ + (2E)-Decenoyl-[acp]  (cytosol)
   Genes: gva:HMPREF0424_1197

14. Trans Hex-2-Enoyl-[Acp]-Reductase, EC 1.3.1.9, 2.3.1.86
   Hexanoyl-ACP + NAD ⇌ (2E)-Hexenoyl-[acp] + NADH + H+  (cytosol)
   Genes: scg:SCI_0318 or gva:HMPREF0424_1197

15. Fatty-Acid Synthase, EC 2.3.1.85, 2.3.1.86, 4.2.1.58
   D-3-Hydroxyhexanoyl-[acp] ⇌ H2O + (2E)-Hexenoyl-[acp]  (cytosol)
   Genes: gva:HMPREF0424_1197

16. ACCOACr, EC 6.4.1.2
   ATP + Acetyl-CoA + H2CO3 → Malonyl-CoA + ADP + Phosphate + H+  (cytosol)
   Genes: gva:HMPREF0424_1199

17. FabD, EC 2.3.1.39, 2.3.1.85, 2.3.1.86
   H+ + Malonyl-CoA + ACP ⇌ CoA + Malonyl-acyl-carrierprotein-  (cytosol)
   Genes: gva:HMPREF0424_1197

18. 3-oxoacyl-[acyl-carrier-protein] synthase, EC 2.3.1.179, 2.3.1.180, 2.3.1.41
   Malonyl-acyl-carrierprotein- + Myristoyl-ACP ⇌ 3-oxohexadecanoyl-acp + CO2 + ACP  (cytosol)
   Genes: gva:HMPREF0424_1197

19. (3R)-3-Hydroxypalmitoyl-[acyl-carrier-protein]:NADP+ oxidoreductase, EC 1.1.1.100, 2.3.1.85, 2.3.1.86
   R-3-hydroxypalmitoyl-acyl-carrierprotein- + NADP + 2 H+ ⇌ NADPH + 3-oxohexadecanoyl-acp  (cytosol)
   Genes: gva:HMPREF0424_1197

20. Acetoacetyl-[Acyl-Carrier Protein] Synthase, EC 2.3.1.179, 2.3.1.180, 2.3.1.41
   Acetyl-ACP + Malonyl-acyl-carrierprotein- ⇌ Acetoacetyl-ACP + CO2 + ACP  (cytosol)
   Genes: gva:HMPREF0424_1197

21. (3R)-3-Hydroxybutanoyl-[acyl-carrier protein]:NADP+ oxidoreductase, EC 1.1.1.100, 2.3.1.85, 2.3.1.86
   (R)-3-Hydroxybutanoyl-[acyl-carrier protein] + NADP ⇌ NADPH + Acetoacetyl-ACP  (cytosol)
   Genes: gva:HMPREF0424_1197

22. 3-Oxoacyl-[Acyl-Carrier-Protein] Synthase Homolog, EC 2.3.1.-, 2.3.1.179, 2.3.1.41
   H+ + hexadecanoyl-acp + Malonyl-acyl-carrierprotein- ⇌ 3-Oxostearoyl-[acp] + CO2 + ACP  (cytosol)
   Genes: gva:HMPREF0424_1197

23. Beta-Ketoacyl-Acp Synthetase, EC 2.3.1.179, 2.3.1.180, 2.3.1.41
   Dodecanoyl-ACP + Malonyl-acyl-carrierprotein- ⇌ CO2 + 3-oxotetradecanoyl-acp + ACP  (cytosol)
   Genes: gva:HMPREF0424_1197

24. 3-Oxo-Meristoyl-[Acyl-Carrier Protein] Reductase, EC 1.1.1.100, 2.3.1.85, 2.3.1.86
   HMA + NADP ⇌ 3-oxotetradecanoyl-acp + NADPH  (cytosol)
   Genes: gva:HMPREF0424_1197

25. 3-oxo-dodecanoyl-[acyl-carrier protein] synthase, EC 2.3.1.179, 2.3.1.180, 2.3.1.41
   Decanoyl-ACP + Malonyl-acyl-carrierprotein- ⇌ CO2 + 3-oxododecanoyl-acp + ACP  (cytosol)
   Genes: gva:HMPREF0424_1197

26. 3-Oxo-Dodecanoyl-[Acyl-Carrier Protein] Reductase, EC 1.1.1.100, 2.3.1.85, 2.3.1.86
   D-3-Hydroxydodecanoyl-[acp] + NADP ⇌ 3-oxododecanoyl-acp + NADPH  (cytosol)
   Genes: gva:HMPREF0424_1197

27. 3-oxo-decanoyl-[acyl-carrier protein] synthase, EC 2.3.1.179, 2.3.1.180, 2.3.1.41
   Octanoyl-ACP + Malonyl-acyl-carrierprotein- ⇌ 3-oxodecanoyl-acp + CO2 + ACP  (cytosol)
   Genes: gva:HMPREF0424_1197

28. (3R)-3-Hydroxydecanoyl-[acyl-carrier-protein]:NADP+ oxidoreductase, EC 1.1.1.100, 2.3.1.85, 2.3.1.86
   (R)-3-Hydroxydecanoyl-[acyl-carrier protein] + NADP ⇌ NADPH + H+ + 3-oxodecanoyl-acp  (cytosol)
   Genes: gva:HMPREF0424_1197

29. 3-oxoacyl-[acyl-carrier-protein] synthase III, beta-ketoacyl-ACP synthase III / 3-ketoacyl-acyl carrier protein synthase III (KAS III), EC 2.3.1.179, 2.3.1.180, 2.3.1.38
   Acetyl-CoA + ACP ⇌ CoA + Acetyl-ACP  (cytosol)
   Genes: gva:HMPREF0424_1197

30. 3-oxo-hexanoyl-[acyl-carrier protein] synthase, EC 2.3.1.179, 2.3.1.180, 2.3.1.41
   Butyryl-ACP + Malonyl-acyl-carrierprotein- ⇌ 3-Oxohexanoyl-[acp] + CO2 + ACP  (cytosol)
   Genes: gva:HMPREF0424_1197

31. 3-Hydroxyhexanoyl-[Acyl-Carrier Protein] Reductase, EC 1.1.1.100, 2.3.1.85, 2.3.1.86
   NADP + D-3-Hydroxyhexanoyl-[acp] ⇌ NADPH + 3-Oxohexanoyl-[acp]  (cytosol)
   Genes: gva:HMPREF0424_1197

32. 3-oxo-octanoyl-[acyl-carrier protein] synthase, EC 2.3.1.179, 2.3.1.180, 2.3.1.41
   H+ + Hexanoyl-ACP + Malonyl-acyl-carrierprotein- ⇌ CO2 + 3-oxooctanoyl-acp + ACP  (cytosol)
   Genes: gva:HMPREF0424_1197

33. (3R)-3-Hydroxyoctanoyl-[acyl-carrier-protein]:NADP+ oxidoreductase, EC 1.1.1.100, 2.3.1.85, 2.3.1.86
   (R)-3-Hydroxyoctanoyl-[acyl-carrier protein] + NADP ⇌ 3-oxooctanoyl-acp + NADPH + H+  (cytosol)
   Genes: gva:HMPREF0424_1197

Subsystem: Fatty acid biosynthesis